2763670.3 (emmamglass/ProbioticsAndWomensHealth): Propanoate metabolism
Organism: Coprococcus hominis (ex Arizal et al. 2022)
7 reactions and 10 genes.
The model file names no subsystems; reactions are grouped by the subsystem or pathway that their identifiers have in BiGG, VMH, KEGG or MetaCyc, so a group may be only a fragment of its pathway.
The model names genes by KEGG entries, such as rto:RTO_28190. These are probably homologs, not this organism's own genes.

- 2-Hydroxybutyrate + NAD <=> NADH + H+ + 2-Oxobutyrate in the cytosol. 2-Hydroxybutyrate:NAD+ oxidoreductase (EC 1.1.1.27), encoded by rto:RTO_28190.
- CoA + 2-Oxobutyrate <=> Formate + Propionyl-CoA in the cytosol. 2-Oxobutanoate formate lyase (EC 2.3.1.-, 2.3.1.54), encoded by fpra:CG447_11900.
- CoA + 2-Oxobutyrate + 2 Oxidizedferredoxin <=> CO2 + H+ + Propionyl-CoA + 2 Reducedferredoxin in the cytosol. 2-oxobutanoate:ferredoxin 2-oxidoreductase (CoA-propanoylating) (EC 1.2.7.1, 1.2.7.2), encoded by coo:CCU_01480 or coo:CCU_01490 or bprl:CL2_15570 or coo:CCU_01500.
- Phosphate + Propionyl-CoA <=> CoA + Propionyl phosphate in the cytosol. PTAALT-RXN (EC 2.3.1.-, 2.3.1.222, 2.3.1.8), encoded by coo:CCU_26880.
- Propionate + ATP <=> Propionyl phosphate + ADP in the cytosol. ATP:propanoate phosphotransferase (EC 2.7.2.1, 2.7.2.15), encoded by csci:HDCHBGLK_02912.
- Glycerone-phosphate => Phosphate + 2-Oxopropanal in the cytosol. Glycerone-Phosphate Phosphate-Lyase (Methylglyoxal-Forming) (EC 4.2.3.3), encoded by anr:Ana3638_16860.
- 1,2-Propanediol + NAD <=> L-Lactaldehyde + NADH + H+ in the cytosol. Propane-1,2-diol:NAD+ oxidoreductase (EC 1.1.1.77), encoded by bprs:CK3_09620.